Organism: Carpinus fangiana
Source: MapMan bin assignment (PLAZA 5.0)

Regulatory protein (2):
Cfa015487, Cfa008496

Regulatory protein (9):
Cfa020403, Cfa000262, Cfa007681, Cfa007682, Cfa015473, Cfa005488, Cfa019361, Cfa019359, Cfa019360

Regulatory protein (2):
Cfa016752, Cfa010841

MapMan bin: Cell wall organisation > cellulose > cellulose-hemicellulose network assembly
Identifier: 21.1.2
Parent bin: Cell wall organisation > cellulose
Child terms with annotated genes: Cell wall organisation > cellulose > cellulose-hemicellulose network assembly > regulatory protein (CTL) (2); Cell wall organisation > cellulose > cellulose-hemicellulose network assembly > regulatory protein (COB) (9); Cell wall organisation > cellulose > cellulose-hemicellulose network assembly > regulatory protein (KOBITO) (2)
